GMP biosynthesis in Novosphingobium chloroacetimidivorans

Class: Purine metabolism. Proteins placed by automatic annotation (unreviewed entries).

Sub-pathway: GMP from XMP (L-Gln route)
Step 1 of 1: GMP synthase (glutamine-hydrolyzing) (EC 6.3.5.2). Genes: guaA (HNO88_002691, A0A7W7KAR9)
  XMP + L-glutamine + ATP + H2O = GMP + L-glutamate + AMP + diphosphate + 2 H(+) [RHEA:11680]
